Organism: Panicum virgatum
Source: PlantRegMap (part 2 of 4)

Genes with the motif in their promoter, continued:
Pavir.8NG090500, Pavir.8NG130400, Pavir.9KG377000, Pavir.5KG628300, Pavir.4KG326800, Pavir.1KG117400, Pavir.1KG049900, Pavir.7KG232900, Pavir.1NG002200, Pavir.3NG281000, Pavir.6NG243600, Pavir.6KG340200, Pavir.8NG111800, Pavir.8NG216000, Pavir.2NG582100, Pavir.7NG210600, Pavir.8NG294400, Pavir.9NG012300, Pavir.1KG009700, Pavir.2KG413600, Pavir.9KG253500, Pavir.5KG020100, Pavir.1KG467800, Pavir.9NG169400, Pavir.J621700,
Pavir.3NG107300, Pavir.8NG197200, Pavir.5NG075300, Pavir.5KG172000, Pavir.8KG020400, Pavir.5KG316100, Pavir.9NG010900, Pavir.9KG336000, Pavir.2NG165500, Pavir.9NG213500, Pavir.7KG267700, Pavir.8KG273200, Pavir.4KG280400, Pavir.6KG276700, Pavir.9NG642500, Pavir.5KG253400, Pavir.2NG584300, Pavir.1NG145900, Pavir.5NG190100, Pavir.9KG158000, Pavir.1NG395600, Pavir.7KG208600, Pavir.6KG161400, Pavir.5KG430700, Pavir.7NG432600,
Pavir.8KG053400, Pavir.4NG345800, Pavir.7KG070500, Pavir.2KG068800, Pavir.2NG549300, Pavir.6NG145000, Pavir.9KG074200, Pavir.9NG127100, Pavir.1KG067200, Pavir.2NG076100, Pavir.8KG354100, Pavir.9KG589400, Pavir.9NG416500, Pavir.4KG168500, Pavir.5NG457800, Pavir.5KG402800, Pavir.8NG024300, Pavir.5KG646100, Pavir.8KG069400, Pavir.5KG248400, Pavir.6NG170900, Pavir.4NG181400, Pavir.J449200, Pavir.3KG022800, Pavir.2NG291400,
Pavir.3KG262600, Pavir.6NG034200, Pavir.8KG125000, Pavir.6KG399000, Pavir.1NG297000, Pavir.6NG033400, Pavir.8NG177400, Pavir.2NG635400, Pavir.9NG079300, Pavir.2NG492700, Pavir.2NG506200, Pavir.4NG247700, Pavir.8NG232900, Pavir.5NG294200, Pavir.7NG408300, Pavir.1NG260600, Pavir.9NG645800, Pavir.8NG138900, Pavir.2NG243300, Pavir.2KG265000, Pavir.2NG436200, Pavir.1KG159200, Pavir.8KG012600, Pavir.2NG651600, Pavir.6NG196800,
Pavir.4KG298800, Pavir.3KG521100, Pavir.9NG166000, Pavir.5KG266600, Pavir.6NG277400, Pavir.8KG283700, Pavir.3KG223500, Pavir.9KG484300, Pavir.4NG315600, Pavir.2NG344700, Pavir.3NG015400, Pavir.5KG189200, Pavir.J586600, Pavir.8NG148900, Pavir.9KG220200, Pavir.2NG266900, Pavir.3NG267800, Pavir.1NG060200, Pavir.1KG398900, Pavir.3KG164800, Pavir.9NG228800, Pavir.6NG338000, Pavir.2KG469200, Pavir.2NG028300, Pavir.2NG551100,
Pavir.2NG013300, Pavir.1NG556600, Pavir.8KG205500, Pavir.5NG613900, Pavir.3KG543700, Pavir.1KG020200, Pavir.6KG362700, Pavir.1KG448000, Pavir.9KG422000, Pavir.3KG449400, Pavir.2NG620100, Pavir.5NG481300, Pavir.3KG252400, Pavir.5KG022800, Pavir.3KG004400, Pavir.9KG371900, Pavir.6KG389400, Pavir.7KG130700, Pavir.2KG166400, Pavir.9NG179900, Pavir.2NG092400, Pavir.8KG006800, Pavir.9KG428900, Pavir.2NG558600, Pavir.6KG037200,
Pavir.5KG420400, Pavir.7NG280900, Pavir.6KG027400, Pavir.7NG191600, Pavir.5NG182000, Pavir.2NG493200, Pavir.7KG187500, Pavir.1KG520000, Pavir.2KG471700, Pavir.5KG185400, Pavir.7NG151200, Pavir.2KG096900, Pavir.3KG416000, Pavir.5KG605200, Pavir.5KG569600, Pavir.4KG280300, Pavir.7KG157200, Pavir.J007300, Pavir.5KG178000, Pavir.5KG089000, Pavir.6KG386700, Pavir.3NG011000, Pavir.9KG413200, Pavir.7NG423800, Pavir.J647500,
Pavir.9NG524400, Pavir.J007600, Pavir.5NG038200, Pavir.9KG420400, Pavir.8NG129200, Pavir.9KG385000, Pavir.5NG089900, Pavir.5KG012000, Pavir.1NG439600, Pavir.1KG416200, Pavir.3KG272600, Pavir.5KG537500, Pavir.3KG497900, Pavir.9KG211900, Pavir.5KG195600, Pavir.4NG091100, Pavir.2KG392100, Pavir.6KG062100, Pavir.7NG333800, Pavir.4NG136500, Pavir.5KG164500, Pavir.4KG341300, Pavir.8NG281600, Pavir.6KG210500, Pavir.6KG137800,
Pavir.5NG505000, Pavir.3KG090100, Pavir.J704500, Pavir.9NG792000, Pavir.2KG007700, Pavir.2NG615500, Pavir.5KG348300, Pavir.9NG297800, Pavir.5KG119200, Pavir.1NG041600, Pavir.8NG266500, Pavir.8KG288700, Pavir.5KG564400, Pavir.5NG141700, Pavir.9KG018500, Pavir.6NG259500, Pavir.4KG079200, Pavir.1KG349600, Pavir.J255600, Pavir.6KG062000, Pavir.2KG593900, Pavir.1NG278500, Pavir.8NG262700, Pavir.5NG353300, Pavir.3KG415100,
Pavir.3NG095600, Pavir.9NG643500, Pavir.4KG036000, Pavir.6KG227800, Pavir.5KG120700, Pavir.7KG248500, Pavir.5NG079700, Pavir.1KG236500, Pavir.4KG076500, Pavir.2NG585200, Pavir.2NG230400, Pavir.5KG232400, Pavir.9KG308600, Pavir.5NG202200, Pavir.9NG192200, Pavir.8KG285500, Pavir.5KG119900, Pavir.9KG545500, Pavir.5NG296400, Pavir.5NG643500, Pavir.8NG178700, Pavir.5NG312900, Pavir.8NG041700, Pavir.8NG173000, Pavir.9KG595600,
Pavir.3KG022600, Pavir.2KG567600, Pavir.3NG193400, Pavir.8NG117700, Pavir.3KG115200, Pavir.7NG005500, Pavir.2NG350100, Pavir.9KG276500, Pavir.6KG107600, Pavir.2NG410700, Pavir.8NG268300, Pavir.7NG021000, Pavir.6NG285800, Pavir.3KG048900, Pavir.3KG533800, Pavir.9NG550500, Pavir.4NG023400, Pavir.J107100, Pavir.9NG047400, Pavir.2NG166400, Pavir.9KG187200, Pavir.J714600, Pavir.9KG436500, Pavir.4KG137300, Pavir.6KG147600,
Pavir.5NG152000, Pavir.J354600, Pavir.6NG091100, Pavir.4KG402800, Pavir.9NG794200, Pavir.9NG595300, Pavir.2KG003600, Pavir.7KG194900, Pavir.8KG275300, Pavir.2NG211000, Pavir.9KG008100, Pavir.5NG613500, Pavir.2NG642300, Pavir.9KG311200, Pavir.9NG344000, Pavir.9KG043200, Pavir.4NG310500, Pavir.2KG070400, Pavir.9NG131500, Pavir.3NG241700, Pavir.3KG208600, Pavir.9KG426300, Pavir.7NG359400, Pavir.J678700, Pavir.9KG224400,
Pavir.2KG247500, Pavir.6KG407400, Pavir.3NG098000, Pavir.3KG168400, Pavir.5NG113400, Pavir.9KG428700, Pavir.1NG374000, Pavir.2KG245600, Pavir.1NG501700, Pavir.5KG592700, Pavir.1NG417000, Pavir.1NG162600, Pavir.7NG121000, Pavir.4KG230900, Pavir.1KG501200, Pavir.6KG290400, Pavir.7KG006200, Pavir.J692100, Pavir.8KG053300, Pavir.5KG704000, Pavir.8NG260500, Pavir.9NG734700, Pavir.9NG147700, Pavir.4NG272600, Pavir.7KG326100,
Pavir.3NG196800, Pavir.7NG132100, Pavir.8NG333800, Pavir.9KG446900, Pavir.3NG190400, Pavir.8NG037000, Pavir.2NG628100, Pavir.6NG064000, Pavir.9KG439300, Pavir.2NG323600, Pavir.2KG516000, Pavir.5KG319200, Pavir.3KG452000, Pavir.3KG574600, Pavir.5NG393300, Pavir.2NG017200, Pavir.5NG441000, Pavir.5KG488000, Pavir.1NG107700, Pavir.2NG102600, Pavir.9NG200600, Pavir.2KG302200, Pavir.5KG436100, Pavir.J388300, Pavir.1KG043300,
Pavir.7KG038700, Pavir.4KG210800, Pavir.7KG228300, Pavir.8KG159800, Pavir.3KG415900, Pavir.1KG153900, Pavir.3KG519800, Pavir.4KG248700, Pavir.9NG229300, Pavir.9KG247500, Pavir.2KG364100, Pavir.4NG148900, Pavir.7NG384000, Pavir.J131500, Pavir.6NG090100, Pavir.1NG103700, Pavir.6KG314000, Pavir.1NG538000, Pavir.2KG288300, Pavir.3KG076200, Pavir.9NG071400, Pavir.3NG300100, Pavir.1KG233200, Pavir.2NG122600, Pavir.1NG428000,
Pavir.5NG290800, Pavir.5KG079000, Pavir.9KG262100, Pavir.6KG285700, Pavir.2NG239900, Pavir.3NG098700, Pavir.7KG287200, Pavir.4NG323800, Pavir.8KG070900, Pavir.5KG552300, Pavir.9NG485600, Pavir.8NG285600, Pavir.J764700, Pavir.8NG068100, Pavir.2NG641200, Pavir.8KG183400, Pavir.9NG444500, Pavir.5KG668300, Pavir.7NG309700, Pavir.4KG105300, Pavir.5KG601300, Pavir.9KG502800, Pavir.7KG179200, Pavir.2KG280200, Pavir.6KG154200,
Pavir.9NG048900, Pavir.5KG318900, Pavir.5NG451200, Pavir.4NG211500, Pavir.9NG848600, Pavir.5KG771500, Pavir.9NG292200, Pavir.6NG165800, Pavir.2NG277300, Pavir.5KG732100, Pavir.3NG204000, Pavir.9KG160200, Pavir.3NG240800, Pavir.J033700, Pavir.4NG099500, Pavir.4NG336900, Pavir.9NG006500, Pavir.1NG521400, Pavir.7NG308000, Pavir.4NG280600, Pavir.9NG789900, Pavir.9KG293400, Pavir.5NG414100, Pavir.5NG145100, Pavir.3KG454900,
Pavir.5NG346700, Pavir.9NG200300, Pavir.8NG194100, Pavir.6KG013600, Pavir.1KG365700, Pavir.1KG339300, Pavir.6KG310000, Pavir.5KG660100, Pavir.8NG200000, Pavir.2NG348900, Pavir.9NG732700, Pavir.2NG104600, Pavir.1KG172800, Pavir.2NG219200, Pavir.7KG421500, Pavir.8NG083500, Pavir.2NG367800, Pavir.5KG318300, Pavir.7KG206700, Pavir.9KG160800, Pavir.6NG291700, Pavir.2KG005200, Pavir.3NG254100, Pavir.9KG519900, Pavir.7KG311400,
Pavir.4NG175700, Pavir.7KG286200, Pavir.5KG224800, Pavir.2KG399200, Pavir.5NG063300, Pavir.4KG019300, Pavir.6KG036700, Pavir.2NG578100, Pavir.7NG260000, Pavir.8KG033900, Pavir.4KG243500, Pavir.5NG081800, Pavir.4NG147400, Pavir.9NG848700, Pavir.6KG385800, Pavir.9NG330900, Pavir.1KG118200, Pavir.8NG082500, Pavir.2KG375300, Pavir.4KG116300, Pavir.2NG292400, Pavir.3KG037700, Pavir.3NG223000, Pavir.9NG063800, Pavir.9NG833000,
Pavir.7KG295800, Pavir.6NG057500, Pavir.1KG222700, Pavir.7KG258700, Pavir.9NG676000, Pavir.2NG534000, Pavir.5KG729700, Pavir.2KG162000, Pavir.6NG311800, Pavir.8NG123600, Pavir.5NG025000, Pavir.7NG296800, Pavir.2KG326200, Pavir.9KG398900, Pavir.5KG728800, Pavir.1NG555000, Pavir.4KG009800, Pavir.6KG023200, Pavir.7NG111700, Pavir.3NG002200, Pavir.6NG196900, Pavir.1NG013300, Pavir.9KG510900, Pavir.4KG336100, Pavir.2NG058700,
Pavir.4KG312300, Pavir.4NG091200, Pavir.2KG308200, Pavir.8KG306300, Pavir.7NG026800, Pavir.4NG170000, Pavir.2NG031300, Pavir.J552000, Pavir.2KG312100, Pavir.9KG380600, Pavir.6KG288800, Pavir.9NG561500, Pavir.6NG117700, Pavir.4KG343300, Pavir.6KG251700, Pavir.5NG599000, Pavir.4KG003800, Pavir.2KG347500, Pavir.4NG174400, Pavir.6KG157400, Pavir.4KG109500, Pavir.7NG307600, Pavir.9NG050000, Pavir.4KG335400, Pavir.6NG280500,
Pavir.J116000, Pavir.7KG114900, Pavir.1KG262200, Pavir.9NG622300, Pavir.4NG123700, Pavir.J164700, Pavir.1KG179300, Pavir.7NG445900, Pavir.4KG069100, Pavir.8KG355000, Pavir.9NG468800, Pavir.5NG335500, Pavir.9NG001600, Pavir.9NG528000, Pavir.1KG457000, Pavir.3KG545800, Pavir.3NG305700, Pavir.8KG371300, Pavir.6KG377800, Pavir.8KG236500, Pavir.9KG438700, Pavir.9KG296700, Pavir.7KG294100, Pavir.2NG155200, Pavir.8KG012000,
Pavir.3NG181300, Pavir.5NG323800, Pavir.8KG161500, Pavir.1KG440400, Pavir.4KG216800, Pavir.6NG199800, Pavir.1NG391800, Pavir.9NG288800, Pavir.8NG130900, Pavir.1KG196500, Pavir.2NG041300, Pavir.6NG085100, Pavir.1KG217100, Pavir.6KG155200, Pavir.8NG228900, Pavir.7NG146600, Pavir.9NG120200, Pavir.8NG062600, Pavir.3NG063400, Pavir.1KG537200, Pavir.J151700, Pavir.9KG101800, Pavir.9KG081400, Pavir.5KG629300, Pavir.9KG190800,
Pavir.8KG059000, Pavir.6KG140700, Pavir.2KG091100, Pavir.7KG370500, Pavir.7NG063000, Pavir.5NG429300, Pavir.2NG344200, Pavir.9NG254800, Pavir.2NG044700, Pavir.8KG350900, Pavir.1NG125300, Pavir.5NG030400, Pavir.4NG213100, Pavir.5NG415700, Pavir.3KG280900, Pavir.5NG148100, Pavir.J617200, Pavir.2KG344200, Pavir.6NG089800, Pavir.2NG345600, Pavir.9NG663000, Pavir.1NG012800, Pavir.5KG714200, Pavir.3KG064800, Pavir.6NG259400,
Pavir.9NG416300, Pavir.J646400, Pavir.9NG001900, Pavir.3KG461900, Pavir.1KG068300, Pavir.2NG439600, Pavir.9NG316300, Pavir.3NG212000, Pavir.4KG296200, Pavir.6NG371100, Pavir.2NG156100, Pavir.6NG242900, Pavir.9KG205000, Pavir.J687500, Pavir.8NG356000, Pavir.8NG312300, Pavir.4KG373500, Pavir.9NG735900, Pavir.9KG521300, Pavir.4KG111200, Pavir.3NG137400, Pavir.9KG023800, Pavir.8NG342300, Pavir.1NG119300, Pavir.6NG144800,
Pavir.9NG298100, Pavir.J400400, Pavir.5KG116000, Pavir.1NG372000, Pavir.9NG641500, Pavir.8KG044500, Pavir.2KG024100, Pavir.8KG222600, Pavir.1NG035500, Pavir.7NG363500, Pavir.5NG181500, Pavir.2NG393900, Pavir.8KG148100, Pavir.5NG521400, Pavir.3NG166600, Pavir.2KG224400, Pavir.3NG220700, Pavir.9KG578000, Pavir.2KG154900, Pavir.2KG329300, Pavir.6NG055500, Pavir.6NG099800, Pavir.4KG021800, Pavir.8KG225700, Pavir.1KG019800,
Pavir.6NG272000, Pavir.J082800, Pavir.5KG406200, Pavir.5KG572900, Pavir.4KG325000, Pavir.2KG219200, Pavir.7KG299100, Pavir.2KG439700, Pavir.7NG308600, Pavir.7KG116700, Pavir.9NG069900, Pavir.2KG234400, Pavir.3KG202900, Pavir.8KG205700, Pavir.2KG103200, Pavir.4KG007900, Pavir.9KG601900, Pavir.9KG565700, Pavir.9NG245900, Pavir.9NG736700, Pavir.5KG585100, Pavir.J680500, Pavir.8NG144500, Pavir.7NG131600, Pavir.2NG608800,
Pavir.7KG190300, Pavir.3KG058700, Pavir.5KG223500, Pavir.9NG161100, Pavir.3KG022400, Pavir.3NG217800, Pavir.9NG090500, Pavir.4NG299500, Pavir.8NG067900, Pavir.8KG168000, Pavir.2NG610600, Pavir.1KG083500, Pavir.1NG439700, Pavir.4KG336500, Pavir.2KG522200, Pavir.1NG050800, Pavir.4KG281600, Pavir.1KG324200, Pavir.7NG005200, Pavir.8KG316300, Pavir.5KG534000, Pavir.8NG085100, Pavir.1KG021600, Pavir.7KG306900, Pavir.9KG480200,
Pavir.9NG815900, Pavir.1KG072000, Pavir.2NG575900, Pavir.5KG213700, Pavir.2NG392800, Pavir.9KG332600, Pavir.J468600, Pavir.3KG425400, Pavir.8KG354600, Pavir.5KG752600, Pavir.1KG036700, Pavir.9KG215600, Pavir.1NG328600, Pavir.3KG324000, Pavir.2KG060000, Pavir.4NG311400, Pavir.5NG182100, Pavir.1NG318800, Pavir.1KG218100, Pavir.5KG239100, Pavir.J280100, Pavir.8KG194500, Pavir.9KG301300, Pavir.6KG167400, Pavir.5KG313100,
Pavir.5KG183000, Pavir.7KG148600, Pavir.4KG316000, Pavir.9KG542900, Pavir.1KG548400, Pavir.4KG023300, Pavir.5NG532600, Pavir.1NG009000, Pavir.1KG008900, Pavir.5NG250300, Pavir.7NG415100, Pavir.5KG171300, Pavir.1NG090700, Pavir.9NG689300, Pavir.9NG326800, Pavir.J422500, Pavir.2KG118700, Pavir.9KG033800, Pavir.4NG177500, Pavir.9KG126700, Pavir.8NG052500, Pavir.3KG369300, Pavir.6KG222300, Pavir.8NG248200, Pavir.2NG366900,
Pavir.6KG229200, Pavir.3NG239400, Pavir.1NG054100, Pavir.7KG170200, Pavir.3KG148200, Pavir.8KG098000, Pavir.8KG176300, Pavir.4KG399800, Pavir.4KG394400, Pavir.3NG194500, Pavir.9NG215500, Pavir.9KG128400, Pavir.1NG152300, Pavir.4KG352800, Pavir.9NG605300, Pavir.1NG286100, Pavir.4KG116000, Pavir.9KG446000, Pavir.1KG505000, Pavir.4NG302600, Pavir.9KG431700, Pavir.5KG397300, Pavir.J105400, Pavir.4KG045100, Pavir.6KG010900,
Pavir.2KG077500, Pavir.9KG612600, Pavir.2NG217200, Pavir.8KG396500, Pavir.1NG519300, Pavir.3KG432000, Pavir.5KG520300, Pavir.1KG165400, Pavir.5KG736800, Pavir.5NG179900, Pavir.1KG413100, Pavir.8KG054000, Pavir.1NG129700, Pavir.3NG081000, Pavir.9KG582600, Pavir.9NG541000, Pavir.4KG037300, Pavir.3KG551000, Pavir.8NG110100, Pavir.9KG355900, Pavir.J200000, Pavir.9NG267100, Pavir.5KG499100, Pavir.5NG202300, Pavir.5NG413500,
Pavir.6NG189300, Pavir.8KG034400, Pavir.J084300, Pavir.7KG209600, Pavir.6NG239100, Pavir.1NG535500, Pavir.5NG114100, Pavir.3KG177300, Pavir.2KG202800, Pavir.4NG327300, Pavir.6NG293000, Pavir.2KG163300, Pavir.6NG140600, Pavir.1KG521400, Pavir.1NG063800, Pavir.5KG686600, Pavir.3NG134400, Pavir.7NG272800, Pavir.9NG260000, Pavir.8NG100700, Pavir.8KG120400, Pavir.9KG067500, Pavir.9NG428700, Pavir.5KG709600, Pavir.5KG780100,
Pavir.7KG092400, Pavir.J011400, Pavir.6NG320100, Pavir.6NG017400, Pavir.J591800, Pavir.5NG177600, Pavir.3KG088100, Pavir.6NG068700, Pavir.9KG017100, Pavir.3KG263100, Pavir.2NG052500, Pavir.2NG564800, Pavir.3KG361800, Pavir.2KG018000, Pavir.J731400, Pavir.7NG038600, Pavir.7KG270800, Pavir.3KG566900, Pavir.7NG412800, Pavir.9NG117800, Pavir.7NG228100, Pavir.1KG137900, Pavir.J718800, Pavir.9KG403300, Pavir.6KG097500,
Pavir.9KG210900, Pavir.1NG450600, Pavir.9NG502500, Pavir.9KG488700, Pavir.8KG362100, Pavir.9KG245500, Pavir.1NG176100, Pavir.9NG283900, Pavir.8KG147200, Pavir.5KG675900, Pavir.1NG312300, Pavir.2KG219000, Pavir.7NG353000, Pavir.4KG264800, Pavir.4NG042200, Pavir.4NG320300, Pavir.6NG134600, Pavir.1KG403600, Pavir.9NG462400, Pavir.2NG384700, Pavir.7KG270200, Pavir.2KG270000, Pavir.6NG286800, Pavir.6KG410800, Pavir.3KG535000,
Pavir.9KG250400, Pavir.J473500, Pavir.1KG175600, Pavir.6KG219500, Pavir.7NG238500, Pavir.8KG343400, Pavir.1NG516200, Pavir.8KG256100, Pavir.7KG120200, Pavir.4KG072800, Pavir.8KG230500, Pavir.6KG018900, Pavir.7NG053900, Pavir.5NG535300, Pavir.2NG298900, Pavir.4KG221200, Pavir.1NG186400, Pavir.1NG270900, Pavir.3KG552800, Pavir.5KG279300, Pavir.5KG580600, Pavir.1NG371000, Pavir.1NG485300, Pavir.7NG271600, Pavir.9NG071000,
Pavir.8NG205300, Pavir.5KG116300, Pavir.J630100, Pavir.9NG583300, Pavir.2NG305800, Pavir.3KG379800, Pavir.7KG066700, Pavir.8KG127500, Pavir.9NG850200, Pavir.1NG333100, Pavir.3NG206800, Pavir.J489600, Pavir.3NG040600, Pavir.J508600, Pavir.1NG228200, Pavir.6NG288700, Pavir.8KG133600, Pavir.9KG324200, Pavir.4NG301000, Pavir.J673000, Pavir.2NG277200, Pavir.1KG339200, Pavir.3KG542700, Pavir.2KG560800, Pavir.9NG512300,
Pavir.1KG558600, Pavir.J597400, Pavir.3NG049000, Pavir.2NG113200, Pavir.7KG099200, Pavir.7KG257000, Pavir.3KG113900, Pavir.7KG086700, Pavir.9NG822900, Pavir.9NG625200, Pavir.8KG292000, Pavir.2NG223600, Pavir.2NG205400, Pavir.2KG050500, Pavir.1KG501400, Pavir.6NG242800, Pavir.1KG179500, Pavir.4KG358400, Pavir.J101800, Pavir.8NG051000, Pavir.1NG343500, Pavir.3NG040400, Pavir.9KG421600, Pavir.1KG195100, Pavir.6NG065200,
Pavir.9KG279400, Pavir.2KG551600, Pavir.1KG150500, Pavir.9NG250400, Pavir.2KG042900, Pavir.4KG359400, Pavir.5KG261300, Pavir.3KG131400, Pavir.5NG634500, Pavir.8KG271300, Pavir.3NG219200, Pavir.1NG498600, Pavir.3NG294200, Pavir.5KG011800, Pavir.8KG278300, Pavir.8NG249300, Pavir.3NG017900, Pavir.9KG491800, Pavir.7KG422400, Pavir.4NG226400, Pavir.3KG171500, Pavir.3NG052600, Pavir.1KG241200, Pavir.5NG338000, Pavir.1KG422500,
Pavir.2KG147600, Pavir.3KG516000, Pavir.2KG275600, Pavir.9NG543600, Pavir.2NG227000, Pavir.3KG474400, Pavir.2NG603600, Pavir.2KG141400, Pavir.8NG101400, Pavir.J435800, Pavir.4NG071400, Pavir.1KG252300, Pavir.J006300, Pavir.5KG287300, Pavir.3KG410000, Pavir.2KG225900, Pavir.6KG388400, Pavir.7NG191300, Pavir.7NG105900, Pavir.2NG632100, Pavir.6KG394300, Pavir.2NG454800, Pavir.4KG076100, Pavir.7NG340200, Pavir.1NG057600,
Pavir.2KG317100, Pavir.1NG056200, Pavir.7NG310500, Pavir.1KG185200, Pavir.5KG155800, Pavir.1KG068800, Pavir.7NG268500, Pavir.6NG345800, Pavir.9NG140600, Pavir.9NG379000, Pavir.8KG075200, Pavir.9KG510000, Pavir.7KG071700, Pavir.8NG203000, Pavir.5KG295200, Pavir.8NG266600, Pavir.6KG157500, Pavir.3NG094600, Pavir.5NG034100, Pavir.2NG651000, Pavir.7NG078800, Pavir.5NG144400, Pavir.2NG496200, Pavir.3NG089700, Pavir.5KG113700,
Pavir.1KG243500, Pavir.9NG384100, Pavir.1KG077100, Pavir.9NG201800, Pavir.4KG169900, Pavir.5KG366000, Pavir.3KG001500, Pavir.3KG401400, Pavir.2NG301000, Pavir.6KG243400, Pavir.J211500, Pavir.2KG171400, Pavir.6NG292300, Pavir.9KG395800, Pavir.6KG260500, Pavir.2NG262200, Pavir.2KG020200, Pavir.6NG211000, Pavir.7NG205200, Pavir.4KG301900, Pavir.J666700, Pavir.3NG200800, Pavir.9NG654400, Pavir.8NG119600, Pavir.9NG392100,
Pavir.2KG088200, Pavir.1NG219700, Pavir.2NG174600, Pavir.4NG244400, Pavir.3KG196900, Pavir.5NG173700, Pavir.5NG189900, Pavir.3KG458000, Pavir.2KG556900, Pavir.9KG293000, Pavir.9KG189000, Pavir.9NG810600, Pavir.3NG161800, Pavir.3KG201400, Pavir.7KG425600, Pavir.1KG060400, Pavir.1KG362900, Pavir.5KG568300, Pavir.9KG306900, Pavir.9NG813800, Pavir.4NG188200, Pavir.2KG322700, Pavir.9NG732800, Pavir.2KG070500, Pavir.3KG188200,
Pavir.7NG422300, Pavir.9KG518800, Pavir.9NG251900, Pavir.3NG091600, Pavir.8KG098600, Pavir.9NG218000, Pavir.J689600, Pavir.2NG539800, Pavir.1KG222900, Pavir.7KG361000, Pavir.7KG341400, Pavir.6KG289000, Pavir.3KG272300, Pavir.4KG135300, Pavir.5KG243800, Pavir.5NG252300, Pavir.6KG221100, Pavir.1KG403300, Pavir.5NG642200, Pavir.1NG180800, Pavir.6KG176500, Pavir.1NG199300, Pavir.9NG637000, Pavir.7NG299400, Pavir.9NG293600,
Pavir.J296700, Pavir.6NG002600, Pavir.7NG287200, Pavir.1KG382100, Pavir.7NG254800, Pavir.2NG293500, Pavir.1KG501300, Pavir.2KG085200, Pavir.3NG289500, Pavir.8KG297700, Pavir.1KG481900, Pavir.3KG232100, Pavir.5NG350100, Pavir.5KG463000, Pavir.5KG748400, Pavir.9NG680400, Pavir.6KG138300, Pavir.5NG242400, Pavir.5KG317300, Pavir.9KG623300, Pavir.2KG338300, Pavir.1NG306400, Pavir.6NG012000, Pavir.3KG377400, Pavir.5KG475500,
Pavir.1NG388700, Pavir.1KG104600, Pavir.4KG378700, Pavir.3KG178200, Pavir.6NG345600, Pavir.5KG079800, Pavir.2KG287200, Pavir.5NG552300, Pavir.5NG161700, Pavir.5NG547400, Pavir.1NG266100, Pavir.1NG220000, Pavir.5KG671800, Pavir.1NG390100, Pavir.4NG303300, Pavir.2KG246800, Pavir.9NG135800, Pavir.5NG369100, Pavir.5KG001200, Pavir.7NG143300, Pavir.4NG211400, Pavir.6KG307000, Pavir.6NG302900, Pavir.7NG190300, Pavir.9NG518000,
Pavir.J582300, Pavir.3KG226000, Pavir.7NG388100, Pavir.5NG591100, Pavir.9NG152200, Pavir.6NG251400, Pavir.1NG472300, Pavir.8KG279900, Pavir.3NG300300, Pavir.9NG579100, Pavir.6NG016900, Pavir.2NG242600, Pavir.1NG001400, Pavir.5KG428800, Pavir.2KG535400, Pavir.7NG133200, Pavir.3NG040500, Pavir.2NG480800, Pavir.2NG586500, Pavir.J380700, Pavir.6NG038800, Pavir.9NG716800, Pavir.2KG112200, Pavir.4KG079000, Pavir.5KG242100,
Pavir.9KG087900, Pavir.1NG094200, Pavir.3KG542000, Pavir.1KG074800, Pavir.9NG758700, Pavir.1NG261200, Pavir.8NG030400, Pavir.6KG148900, Pavir.3KG341700, Pavir.7NG005700, Pavir.7NG432300, Pavir.7KG432900, Pavir.5NG414800, Pavir.7NG090100, Pavir.9NG139600, Pavir.6NG352500, Pavir.J384600, Pavir.7KG046200, Pavir.2NG055200, Pavir.6NG120800, Pavir.6KG135000, Pavir.2KG433500, Pavir.6NG003100, Pavir.9KG379400, Pavir.9KG623000,
Pavir.5KG432200, Pavir.5NG080600, Pavir.7NG335600, Pavir.6KG071700, Pavir.7KG004700, Pavir.9NG470300, Pavir.8KG191000, Pavir.J709200, Pavir.3NG115800, Pavir.4NG179000, Pavir.4KG214200, Pavir.9NG049100, Pavir.5NG451300, Pavir.2NG438300, Pavir.2KG266200, Pavir.4KG217200, Pavir.2NG306100, Pavir.5NG392300, Pavir.3KG042300, Pavir.9NG235400, Pavir.J703600, Pavir.7KG244200, Pavir.3KG040400, Pavir.8KG308900, Pavir.5NG496800,
Pavir.1KG469100, Pavir.6KG033700, Pavir.7NG407000, Pavir.2KG356800, Pavir.6NG371400, Pavir.8NG167000, Pavir.2KG499500, Pavir.7NG371900, Pavir.3NG221900, Pavir.4KG236700, Pavir.9NG734300, Pavir.4KG271800, Pavir.5NG202800, Pavir.3KG335100, Pavir.6NG015200, Pavir.5NG238800, Pavir.7KG030600, Pavir.1KG342000, Pavir.7NG115300, Pavir.2KG450200, Pavir.6KG012300, Pavir.1NG024900, Pavir.5KG463600, Pavir.5KG018900, Pavir.9KG049500,
Pavir.3KG036200, Pavir.2KG143200, Pavir.1NG553500, Pavir.1KG477900, Pavir.4NG084400, Pavir.5KG635000, Pavir.2NG352900, Pavir.2KG243400, Pavir.2KG014900, Pavir.7NG099600, Pavir.1NG207800, Pavir.9NG698500, Pavir.8NG292000, Pavir.4NG030100, Pavir.7KG057000, Pavir.7NG236800, Pavir.5NG325500, Pavir.7KG041200, Pavir.9KG110400, Pavir.5KG565300, Pavir.J127200, Pavir.4NG009300, Pavir.8NG283300, Pavir.1KG075100, Pavir.2NG568000,
Pavir.J737300, Pavir.2NG439100, Pavir.3KG349800, Pavir.6KG335300, Pavir.5KG696400, Pavir.5NG258800, Pavir.5KG430200, Pavir.4NG000500, Pavir.5KG009000, Pavir.4KG132800, Pavir.1NG293200, Pavir.7KG269300, Pavir.1NG487300, Pavir.5KG239800, Pavir.1KG305200, Pavir.8KG302100, Pavir.9NG793000, Pavir.1NG361200, Pavir.3KG439400, Pavir.3KG497300, Pavir.3KG067100, Pavir.6KG332900, Pavir.2NG223400, Pavir.6NG368800, Pavir.6KG065400,
Pavir.9NG381800, Pavir.J306900, Pavir.5KG359300, Pavir.5KG620500, Pavir.3KG488100, Pavir.7KG257600, Pavir.1NG281800, Pavir.6KG168900, Pavir.9KG017300, Pavir.7KG236100, Pavir.7KG066600, Pavir.9KG325200, Pavir.6KG178400, Pavir.6NG032700, Pavir.8NG025600, Pavir.8NG078900, Pavir.1KG337200, Pavir.4KG075600, Pavir.9NG148400, Pavir.9KG471600, Pavir.4KG005200, Pavir.8KG250200, Pavir.8NG193800, Pavir.5KG763900, Pavir.5KG668900,
Pavir.6KG084400, Pavir.2KG588000, Pavir.5NG164400, Pavir.3KG163800, Pavir.7NG088000, Pavir.1NG133600, Pavir.8KG306100, Pavir.5KG398200, Pavir.5NG537900, Pavir.5KG459500, Pavir.8NG342800, Pavir.8NG012800, Pavir.7NG354400, Pavir.9NG427600, Pavir.8NG028100, Pavir.9NG549500, Pavir.5KG566900, Pavir.J452200, Pavir.1NG257800, Pavir.4NG006800, Pavir.J699600, Pavir.2KG311100, Pavir.6KG181200, Pavir.3NG185300, Pavir.9NG131800,
Pavir.J106700, Pavir.J478400, Pavir.J181000, Pavir.4KG125400, Pavir.4KG388200, Pavir.9NG308100, Pavir.7NG444000, Pavir.3NG261800, Pavir.7NG044000, Pavir.1KG501700, Pavir.J250600, Pavir.2KG130200, Pavir.7NG140000, Pavir.2KG065700, Pavir.6NG032000, Pavir.4NG247500, Pavir.2KG112700, Pavir.3KG063500, Pavir.2KG327100, Pavir.4KG097400, Pavir.9KG270000, Pavir.J455400, Pavir.4NG116200, Pavir.6NG013300, Pavir.9NG360300,
Pavir.3NG036200, Pavir.3KG349200, Pavir.J091400, Pavir.9NG727900, Pavir.1NG099300, Pavir.8NG152900, Pavir.9NG555500, Pavir.5KG217400, Pavir.J473700, Pavir.4KG061900, Pavir.9KG027800, Pavir.J179300, Pavir.9KG402100, Pavir.8KG257700, Pavir.J715900, Pavir.1NG325800, Pavir.2NG430500, Pavir.6KG145200, Pavir.1KG337100, Pavir.7NG213100, Pavir.8NG190200, Pavir.J220700, Pavir.6NG207100, Pavir.3KG101000, Pavir.1KG134400,
Pavir.4KG006400, Pavir.4NG254700, Pavir.J257800, Pavir.2KG489900, Pavir.9KG536900, Pavir.J674700, Pavir.4KG202300, Pavir.1KG441200, Pavir.5KG149300, Pavir.5NG108700, Pavir.9KG603000, Pavir.2KG495700, Pavir.7KG324300, Pavir.6KG090600, Pavir.4KG397800, Pavir.4NG274300, Pavir.4NG339200, Pavir.1NG296700, Pavir.1KG017200, Pavir.6KG266800, Pavir.5NG118200, Pavir.6KG239600, Pavir.2KG185000, Pavir.3NG188500, Pavir.1KG113500,
Pavir.9KG375800, Pavir.9NG626100, Pavir.6NG333500, Pavir.1NG242600, Pavir.3NG033800, Pavir.2NG097300, Pavir.J754600, Pavir.1NG516900, Pavir.7KG062500, Pavir.J562600, Pavir.4KG291400, Pavir.4KG079600, Pavir.8KG373500, Pavir.9KG014800, Pavir.J607700, Pavir.7NG125200, Pavir.5NG030000, Pavir.J668700, Pavir.2KG264700, Pavir.8NG230300, Pavir.3KG255200, Pavir.8KG161100, Pavir.9KG489300, Pavir.9NG125000, Pavir.2KG220900,
Pavir.8NG125800, Pavir.9NG621500, Pavir.1NG291900, Pavir.2KG563500, Pavir.5KG252800, Pavir.9KG153100, Pavir.5NG194400, Pavir.7NG127900, Pavir.2NG096700, Pavir.7KG386500, Pavir.7NG326900, Pavir.5KG764600, Pavir.7KG297500, Pavir.2KG585800, Pavir.4NG273000, Pavir.5KG668400, Pavir.6NG109300, Pavir.5KG127300, Pavir.5NG428300, Pavir.7NG406500, Pavir.1KG024900, Pavir.2KG241900, Pavir.7KG338400, Pavir.8NG148000, Pavir.3KG010900,
Pavir.7KG249700, Pavir.2NG538400, Pavir.9NG531900, Pavir.2KG314400, Pavir.7NG317600, Pavir.9NG495300, Pavir.8KG194400, Pavir.8NG194900, Pavir.5NG249600, Pavir.1NG095300, Pavir.J601000, Pavir.2NG402600, Pavir.7NG071800, Pavir.J019600, Pavir.1KG353300, Pavir.9NG208800, Pavir.1NG067500, Pavir.J425000, Pavir.2NG220900, Pavir.9NG638300, Pavir.3KG064200, Pavir.6NG005300, Pavir.3KG129200, Pavir.3NG201000, Pavir.6NG162000,
Pavir.9KG437600, Pavir.5NG244300, Pavir.1NG512900, Pavir.2KG076900, Pavir.2KG308400, Pavir.6NG312300, Pavir.8NG012500, Pavir.9NG650300, Pavir.3KG453900, Pavir.9NG795000, Pavir.9KG567200, Pavir.2NG632500, Pavir.4KG066200, Pavir.3KG014600, Pavir.9NG564000, Pavir.3KG316400, Pavir.6KG312900, Pavir.3NG042400, Pavir.2NG533100, Pavir.9NG331500, Pavir.9NG541900, Pavir.8KG396000, Pavir.6KG141100, Pavir.9NG588400, Pavir.1KG118800

Regulon: Pavir.1KG489100 targets
